Organism: Meyerozyma guilliermondii ATCC 6260. Proteins placed by automatic annotation (unreviewed entries).

Other members. Genes: PGUG_04065 (A5DLB4)

Pathway: iron-sulfur cluster biosynthesis (cofactor biosynthesis) in Meyerozyma guilliermondii ATCC 6260.
